MapMan bin: External stimuli response > pathogen > pattern-triggered immunity (PTI) network > fungal elicitor response > CERK1-LYK5 chitin receptor complex
Species: Medicago truncatula
Database: MapMan bin assignment (PLAZA 5.0)
Identifier: 26.9.1.2.1
Parent bin: External stimuli response > pathogen > pattern-triggered immunity (PTI) network > fungal elicitor response
Child terms with annotated genes: External stimuli response > pathogen > pattern-triggered immunity (PTI) network > fungal elicitor response > CERK1-LYK5 chitin receptor complex > component LYK5 (1); External stimuli response > pathogen > pattern-triggered immunity (PTI) network > fungal elicitor response > CERK1-LYK5 chitin receptor complex > component CERK1 (10)

External stimuli response > pathogen > pattern-triggered immunity (PTI) network > fungal elicitor response > CERK1-LYK5 chitin receptor complex > component LYK5 (1):
- Medtr7g029650

External stimuli response > pathogen > pattern-triggered immunity (PTI) network > fungal elicitor response > CERK1-LYK5 chitin receptor complex > component CERK1 (10):
Medtr2g024290, Medtr3g080050, Medtr5g086030, Medtr5g086040, Medtr5g086080, Medtr5g086090, Medtr5g086120, Medtr5g086130, Medtr5g086330, Medtr5g086540
